A KEGG organism pathway
Organism: Lactococcus lactis subsp. lactis NCDO 2118 (Prokaryotes > Bacteria > Bacilli > Lactococcus)
Derived from the reference map by orthology, which does not show that the pathway is active here.

Reactions
* Acetyl-CoA => Acetoacetyl-CoA. 2 Acetyl-CoA <=> CoA + Acetoacetyl-CoA (R00238, EC 2.3.1.9). Catalysed by acetyl-CoA C-acetyltransferase: thiL (NCDO2118_1592), fadA (NCDO2118_1890).
* Glycine => L-Serine. 5,10-Methylenetetrahydrofolate + Glycine + H2O <=> Tetrahydrofolate + L-Serine (R00945, EC 2.1.2.1). Catalysed by glycine hydroxymethyltransferase: glyA (NCDO2118_0584).
* Glycine => Ammonia. Glycine + Tetrahydrofolate + NAD+ <=> 5,10-Methylenetetrahydrofolate + Ammonia + CO2 + NADH + H+ (R01221, EC 1.4.1.27). Catalysed by dihydrolipoyl dehydrogenase: pdhD (NCDO2118_0035).
* Acetyl-CoA + Oxaloacetate <=> Citrate. Citrate + CoA <=> Acetyl-CoA + H2O + Oxaloacetate (R00351, EC 2.3.3.1, 2.3.3.5). Catalysed by citrate synthase: gltA (NCDO2118_0648).
* Citrate <=> cis-Aconitate. Citrate <=> cis-Aconitate + H2O (R01325, EC 4.2.1.3). Catalysed by aconitate hydratase: citB (NCDO2118_0649).
* cis-Aconitate <=> Isocitrate. Isocitrate <=> cis-Aconitate + H2O (R01900, EC 4.2.1.3). Catalysed by aconitate hydratase: citB.
* L-Glutamate => L-Glutamine. ATP + L-Glutamate + Ammonia <=> ADP + Orthophosphate + L-Glutamine (R00253, EC 6.3.1.2). Catalysed by glutamine synthetase: glnA (NCDO2118_2325).
* 4-Hydroxy-2-oxoglutarate <=> Pyruvate + Glyoxylate (R00470, EC 4.1.3.42). Catalysed by 2-dehydro-3-deoxyphosphogluconate aldolase / (4S)-4-hydroxy-2-oxoglutarate aldolase: kdgA1 (NCDO2118_1601), kdgA2 (NCDO2118_1727).

Compounds on the reference map, across all species
Oxygen; CO2; Ammonia; Pyruvate; Acetyl-CoA; L-Glutamate; 2-Oxoglutarate; Hydrogen peroxide; Acetate; Oxaloacetate; Glycine; Succinate; Glyoxylate; Formate; L-Glutamine; L-Serine; Succinyl-CoA; Propanoyl-CoA; Glycerone phosphate; Butanoyl-CoA; (S)-Malate; Citrate; Glycolate; Hydroxypyruvate; 3-Phospho-D-glycerate; Oxalate; D-Glycerate; Glycolaldehyde; Isocitrate; Oxalyl-CoA; Acetoacetyl-CoA; cis-Aconitate; meso-Tartaric acid; 2-Phospho-D-glycerate; (S)-Methylmalonyl-CoA; Formyl-CoA; Crotonoyl-CoA; Pentanoyl-CoA; (R,R)-Tartaric acid; Dihydroxyfumarate; 2-Phosphoglycolate; 4-Hydroxy-2-oxoglutarate; 2-Hydroxy-3-oxopropanoate; D-Ribulose 1,5-bisphosphate; (R)-Methylmalonyl-CoA; Ethylene glycol; Mesaconate; 3-Ethylmalate; 3-Oxalomalate; 3-Propylmalate; Formyl phosphate; 2-Hydroxy-3-oxoadipate; 2-Hydroxy-3-oxosuccinate; trans-2,3-Epoxysuccinate; (R)-3-Hydroxybutanoyl-CoA; L-threo-3-Methylaspartate; L-Malyl-CoA; L-erythro-3-Methylmalyl-CoA; 2-Methylfumaryl-CoA; N-Formylderivatives; (2S)-Ethylmalonyl-CoA; (2S)-Methylsuccinyl-CoA; (2R)-Ethylmalonyl-CoA; D-Ribulose 1-phosphate

This pathway is Glyoxylate and dicarboxylate metabolism - Lactococcus lactis subsp. lactis NCDO 2118.
KEGG pathway llx00630
Class: Metabolism > Carbohydrate metabolism

Related pathways
* Glycolysis / Gluconeogenesis; Citrate cycle (TCA cycle); Pentose phosphate pathway; Ascorbate and aldarate metabolism; Fatty acid degradation; Purine metabolism; Alanine, aspartate and glutamate metabolism; Glycine, serine and threonine metabolism; Pyruvate metabolism; Vitamin B6 metabolism; Nitrogen metabolism
